Organism: Tomitella fengzijianii. Proteins placed by automatic annotation (unreviewed entries).

Other members. Genes: pafA (FO059_08630, A0A516X2S5)

Pathway: protein pupylation (protein modification) in Tomitella fengzijianii.
